Carbohydrate metabolism > nucleotide sugar biosynthesis > UDP-N-acetylglucosamine biosynthesis
Sorghum bicolor, MapMan bin assignment (PLAZA 5.0)

Identifier: 3.13.9
Parent bin: Carbohydrate metabolism > nucleotide sugar biosynthesis
Child terms with annotated genes: Carbohydrate metabolism > nucleotide sugar biosynthesis > UDP-N-acetylglucosamine biosynthesis > de novo biosynthesis (6); Carbohydrate metabolism > nucleotide sugar biosynthesis > UDP-N-acetylglucosamine biosynthesis > salvage biosynthesis (2)

Carbohydrate metabolism > nucleotide sugar biosynthesis > UDP-N-acetylglucosamine biosynthesis > de novo biosynthesis (6):
LOC8055874, LOC8063962, LOC8070372, LOC8071176, LOC8077730, LOC8081400

Carbohydrate metabolism > nucleotide sugar biosynthesis > UDP-N-acetylglucosamine biosynthesis > salvage biosynthesis (2):
LOC8066144, LOC8086404
